Organism: Pseudobutyrivibrio ruminis. Proteins placed by automatic annotation (unreviewed entries).

Member: glucuronate isomerase (EC 5.3.1.12). Genes: uxaC (CSX00_04030, A0A2G3EBX5)
  D-glucuronate = D-fructuronate [RHEA:13049]
  aldehydo-D-galacturonate = keto-D-tagaturonate [RHEA:27702]
Member: mannonate dehydratase (EC 4.2.1.8). Genes: uxuA (CSX00_04020, A0A2G3EC52)
  D-mannonate = 2-dehydro-3-deoxy-D-gluconate + H2O [RHEA:20097]

Pathway: pentose and glucuronate interconversion (carbohydrate metabolism) in Pseudobutyrivibrio ruminis.
